Molybdopterin biosynthesis in Parageobacillus galactosidasius

Class: Cofactor biosynthesis. Proteins placed by automatic annotation (unreviewed entries).

Member: molybdopterin molybdotransferase (EC 2.10.1.1). Genes: B9L23_04435 (A0A226QRY4)
  adenylyl-molybdopterin + molybdate = Mo-molybdopterin + AMP + H(+) [RHEA:35047]
Member: GTP 3',8-cyclase (EC 4.1.99.22). Genes: moaA (B9L23_04425, A0A226QR04), moaA (B9L23_08835, A0A226QTV3)
  GTP + AH2 + S-adenosyl-L-methionine = (8S)-3',8-cyclo-7,8-dihydroguanosine 5'-triphosphate + 5'-deoxyadenosine + L-methionine + A + H(+) [RHEA:49576]
Member: cyclic pyranopterin monophosphate synthase (EC 4.6.1.17). Genes: moaC (B9L23_01590, A0A226QQ11)
  (8S)-3',8-cyclo-7,8-dihydroguanosine 5'-triphosphate = cyclic pyranopterin phosphate + diphosphate [RHEA:49580]
Other members. Genes: B9L23_16140 (A0A226QL38), B9L23_04450 (A0A226QRL6), B9L23_08820 (A0A226QTM6)
